2-carboxy-1,4-naphthoquinol biosynthesis

Organism: Musa acuminata
Source: BananaCyc enzyme list, placed on PMN pathways by enzyme name (computationally predicted pathway/genome database)

Reaction steps:
1. chorismate => isochorismate (EC 5.4.4.2; ISOCHORSYN-RXN)
   enzyme: isochorismate synthase, encoded by MA03_G33700
2. H+ + isochorismate + 2-oxoglutarate => (1R,2S,5S,6S)-2-succinyl-5-enolpyruvyl-6-hydroxycyclohex-3-ene-1-carboxylate + CO2 (EC 2.2.1.9; 2.5.1.64-RXN)
   enzyme: 2-succinyl-5-enolpyruvyl-6-hydroxy-3-cyclohexene-1-carboxylate synthase, encoded by MA06_G38120
3. (1R,2S,5S,6S)-2-succinyl-5-enolpyruvyl-6-hydroxycyclohex-3-ene-1-carboxylate => (1R,6R)-6-hydroxy-2-succinylcyclohexa-2,4-diene-1-carboxylate + pyruvate (EC 4.2.99.20; RXN-9310)
   enzyme: (1R,6R)-2-succinyl-6-hydroxy-2,4-cyclohexadiene-1-carboxylate synthase, encoded by MA06_G19780, MA06_G38120
4. (1R,6R)-6-hydroxy-2-succinylcyclohexa-2,4-diene-1-carboxylate => 2-succinylbenzoate + H2O (EC 4.2.1.113; O-SUCCINYLBENZOATE-COA-SYN-RXN)
   enzyme: o-succinylbenzoate synthase, encoded by MA06_G38120
5. 2-succinylbenzoate + coenzyme A + ATP => 4-(2'-carboxyphenyl)-4-oxobutyryl-CoA + AMP + diphosphate (EC 6.2.1.26; O-SUCCINYLBENZOATE-COA-LIG-RXN)
   no enzyme is linked to this step in the database
6. H+ + 4-(2'-carboxyphenyl)-4-oxobutyryl-CoA => 1,4-dihydroxy-2-naphthoyl-CoA + H2O (EC 4.1.3.36; NAPHTHOATE-SYN-RXN)
   enzyme: 1,4-dihydroxy-2-naphthoyl-CoA synthase, encoded by MA04_G07830, MA04_G07860
7. 1,4-dihydroxy-2-naphthoyl-CoA + H2O => H+ + 1,4-dihydroxy-2-naphthoate + coenzyme A (EC 3.1.2.28; RXN-9311)
   enzyme: 1,4-dihydroxy-2-naphthoyl-CoA hydrolase, encoded by MA05_G20710, MA06_G38120, MA08_G20120, MA09_G10620

Genes (8): MA03_G33700, MA06_G38120, MA06_G19780, MA04_G07830, MA04_G07860, MA05_G20710, MA08_G20120, MA09_G10620

Identifier: PWY-5837
Pathway class: 1,4-Dihydroxy-2-Naphthoate Biosynthesis
Part of: superpathway of phylloquinol biosynthesis
Linked pathways: 1,4-dihydroxy-2-naphthoate -> demethylmenaquinol-8 biosynthesis I
Evidence in the reference record: experimental

Summary (from the reference record of this pathway):
2-carboxy-1,4-naphthoquinol is a branch point metabolite leading to the biosynthesis of menaquinone (vitamin K2, in bacteria), phylloquinone (vitamin K1 in plants), and many plant pigments, including some two-ring naphthoquinones (such as lawsone and juglone) and the three-ring anthraquinones (such as alizarin and munjistin). These pigments are mostly found in Rubiaceae, where at least some of them are phytoalexins involved in plant defense. Many of these pigments were used as dyes since the early human history. The benzenoid ring (or A ring) of 1,4-dihydroxy-2-naphthoate is derived from chorismate, derived via the shikimate pathway. The quinone ring (or B ring) is formed by addition of 2-oxoglutarate.
